GMP biosynthesis in Knoellia subterranea KCTC 19937

Class: Purine metabolism. Proteins placed by automatic annotation (unreviewed entries).

Sub-pathway: GMP from XMP (L-Gln route)
Step 1 of 1: GMP synthase (glutamine-hydrolyzing) (EC 6.3.5.2). Genes: guaA (N803_13160, A0A0A0JIV3)
  XMP + L-glutamine + ATP + H2O = GMP + L-glutamate + AMP + diphosphate + 2 H(+) [RHEA:11680]
